Thermoactinomyces vulgaris CDF

Carbohydrate-active enzymes of this genome, by CAZy family (locus or protein name [GenBank protein]).
Taxonomy ID: 2026
Lineage: cellular organisms; Bacteria; Bacillati; Bacillota; Bacilli; Caryophanales; Thermoactinomycetaceae; Thermoactinomyces
Glycoside Hydrolases (GH) in 13 proteins; GlycosylTransferases (GT) in 18 proteins; Carbohydrate Esterases (CE) in 6 proteins; Carbohydrate-Binding Modules (CBM) in 3 proteins

GH3 (2): AB849_007655 (NagZ) [QBK13476.1]; AB849_004615 (fragment) [QBK14539.1]
GH4 (3): AB849_010745 [QBK14030.1]; AB849_002810 [QBK12662.1]; AB849_001660 [QBK12451.1]
GH13 (1): AB849_004535 (TreC) [QBK12926.1]
GH18 (1): AB849_010940 [QBK14064.1]
GH18+CE4+GT2 (1): AB849_003250 [QBK12739.1]
GH23 (1): AB849_001040 [QBK14492.1]
GH25 (1): AB849_010450 (fragment) [QBK13977.1]
GH170 (1): AB849_010270 [QBK13946.1]
GH171 (1): AB849_004285 [QBK12885.1]
GHnc (1): AB849_002440 [QBK12594.1]
GT2 (1): AB849_011070 [QBK14088.1]
GT4 (4): AB849_005660 [QBK13129.1]; AB849_005550 [QBK13110.1]; AB849_011820 (BshA) [QBK14227.1]; AB849_005515 [QBK13103.1]
GT28 (4): AB849_010080 [QBK13914.1]; AB849_007390 [QBK13425.1]; AB849_006320 [QBK13249.1]; AB849_009500 (MurG) [QBK13813.1]
GT51 (4): AB849_007705 [QBK13485.1]; AB849_005080 [QBK13023.1]; AB849_006855 [QBK13347.1]; AB849_007710 [QBK13486.1]
GT119 (3): AB849_009495 (SpovE) [QBK13812.1]; AB849_008990 (FtsW) [QBK13726.1]; AB849_008995 (RodA) [QBK13727.1]
GT121 (1): AB849_002965 [QBK12691.1]
CE4 (3): AB849_001615 [QBK12442.1]; AB849_010385 [QBK14609.1]; AB849_003725 (PdaB) [QBK12789.1]
CE9 (1): AB849_011665 (NagA) [QBK14200.1]
CE14 (1): AB849_011825 (Bshb1) [QBK14228.1]
CBM50 (3): AB849_012905 [QBK14417.1]; AB849_005275 [QBK13058.1]; AB849_002960 [QBK14510.1]